Gluconeogenesis in Thiohalocapsa marina

Class: Carbohydrate biosynthesis. Proteins placed by automatic annotation (unreviewed entries).

Member: phosphoenolpyruvate carboxykinase (GTP) (EC 4.1.1.32). Genes: pckG (F2Q65_00640, A0A5M8FVD6)
  oxaloacetate + GTP = phosphoenolpyruvate + GDP + CO2 [RHEA:10388]
Member: pyruvate, water dikinase (EC 2.7.9.2). Genes: ppsA (F2Q65_06000, A0A5M8FSA9)
  pyruvate + ATP + H2O = phosphoenolpyruvate + AMP + phosphate + 2 H(+) [RHEA:11364]
Member: glucose-6-phosphate isomerase (EC 5.3.1.9). Genes: pgi (F2Q65_09560, A0A5M8FKC7)
  alpha-D-glucose 6-phosphate = beta-D-fructose 6-phosphate [RHEA:11816]
Member: triose-phosphate isomerase (EC 5.3.1.1). Genes: tpiA (F2Q65_09145, A0A5M8FKK3)
  D-glyceraldehyde 3-phosphate = dihydroxyacetone phosphate [RHEA:18585]
